Organism: Veillonella denticariosi JCM 15641. Proteins placed by automatic annotation (unreviewed entries).

Member: tRNA (guanine(46)-N(7))-methyltransferase (EC 2.1.1.33). Genes: trmB (VEHSUH05_01585, A0A2S7ZD21)
  guanosine(46) in tRNA + S-adenosyl-L-methionine = N(7)-methylguanosine(46) in tRNA + S-adenosyl-L-homocysteine [RHEA:42708]

Pathway: N(7)-methylguanine-tRNA biosynthesis (trna modification) in Veillonella denticariosi JCM 15641.
